A KEGG organism pathway
Organism: Acinetobacter radioresistens (Prokaryotes > Bacteria > other Gammaproteobacteria > Acinetobacter)
Projected from a reference pathway through KEGG orthologs, so not all of it need apply to this organism.
Only part of this genome's gene assignments is listed here.

## Reaction sequence 1
1) D-Fructose 6-phosphate => D-Glucosamine 6-phosphate. L-Glutamine + D-Fructose 6-phosphate <=> L-Glutamate + D-Glucosamine 6-phosphate (R00768, EC 2.6.1.16). Catalysed by glutamine---fructose-6-phosphate transaminase (isomerizing): glmS (DOM24_13970).
2) D-Glucosamine 6-phosphate <=> alpha-D-Glucosamine 1-phosphate. alpha-D-Glucosamine 1-phosphate <=> D-Glucosamine 6-phosphate (R02060, EC 5.4.2.10). Catalysed by phosphoglucosamine mutase: DOM24_13685.
3) alpha-D-Glucosamine 1-phosphate => N-Acetyl-alpha-D-glucosamine 1-phosphate. Acetyl-CoA + alpha-D-Glucosamine 1-phosphate <=> CoA + N-Acetyl-alpha-D-glucosamine 1-phosphate (R05332, EC 2.3.1.157). Catalysed by bifunctional UDP-N-acetylglucosamine pyrophosphorylase / glucosamine-1-phosphate N-acetyltransferase: glmU (DOM24_13965).
4) N-Acetyl-alpha-D-glucosamine 1-phosphate => UDP-N-acetyl-alpha-D-glucosamine. UTP + N-Acetyl-alpha-D-glucosamine 1-phosphate <=> Diphosphate + UDP-N-acetyl-alpha-D-glucosamine (R00416, EC 2.7.7.23). Catalysed by bifunctional UDP-N-acetylglucosamine pyrophosphorylase / glucosamine-1-phosphate N-acetyltransferase: glmU.
5) UDP-N-acetyl-alpha-D-glucosamine => UDP-N-acetyl-3-(1-carboxyvinyl)-D-glucosamine. Phosphoenolpyruvate + UDP-N-acetyl-alpha-D-glucosamine <=> UDP-N-acetyl-3-(1-carboxyvinyl)-D-glucosamine + Orthophosphate (R00660, EC 2.5.1.7). Catalysed by UDP-N-acetylglucosamine 1-carboxyvinyltransferase: murA (DOM24_12080).
6) UDP-N-acetyl-3-(1-carboxyvinyl)-D-glucosamine => UDP-N-acetylmuramate. UDP-N-acetylmuramate + NAD+ <=> UDP-N-acetyl-3-(1-carboxyvinyl)-D-glucosamine + NADH + H+ (R03191, EC 1.3.1.98). Catalysed by UDP-N-acetylmuramate dehydrogenase: DOM24_07760. Alternatively: UDP-N-acetylmuramate + NADP+ <=> UDP-N-acetyl-3-(1-carboxyvinyl)-D-glucosamine + NADPH + H+ (R03192, EC 1.3.1.98). Catalysed by UDP-N-acetylmuramate dehydrogenase: DOM24_07760.

## Reaction sequence 2
1) 1,6-Anhydro-N-acetyl-beta-muramate => N-Acetylmuramic acid 6-phosphate. ATP + 1,6-Anhydro-N-acetyl-beta-muramate + H2O <=> ADP + N-Acetylmuramic acid 6-phosphate (R12755, EC 2.7.1.170). Catalysed by anhydro-N-acetylmuramic acid kinase: DOM24_00065.
2) N-Acetylmuramic acid 6-phosphate => N-Acetylmuramate. N-Acetylmuramic acid 6-phosphate + H2O <=> N-Acetylmuramate + Orthophosphate (R11785, EC 3.1.3.105). Catalysed by N-acetyl-D-muramate 6-phosphate phosphatase: DOM24_00165.
3) N-Acetylmuramate => N-Acetylmuramic acid alpha-1-phosphate. N-Acetylmuramate + ATP <=> N-Acetylmuramic acid alpha-1-phosphate + ADP (R11024, EC 2.7.1.221). Catalysed by N-acetylmuramate 1-kinase: DOM24_05255.
4) N-Acetylmuramic acid alpha-1-phosphate => UDP-N-acetylmuramate. N-Acetylmuramic acid alpha-1-phosphate + UTP <=> UDP-N-acetylmuramate + Diphosphate (R11025, EC 2.7.7.99). Catalysed by N-acetyl-alpha-D-muramate 1-phosphate uridylyltransferase: DOM24_05260.

## Reaction sequence 3 (genes listed for only part of it)
1) alpha-D-Glucose => alpha-D-Glucose 6-phosphate. Reaction R01786 or R02189.
2) alpha-D-Glucose 6-phosphate <=> D-Glucose 1-phosphate. D-Glucose 1-phosphate <=> alpha-D-Glucose 6-phosphate (R00959, EC 5.4.2.2). Catalysed by phosphomannomutase / phosphoglucomutase: DOM24_11145.
3) D-Glucose 1-phosphate <=> UDP-glucose. UTP + D-Glucose 1-phosphate <=> Diphosphate + UDP-glucose (R00289, EC 2.7.7.9). Catalysed by UTP--glucose-1-phosphate uridylyltransferase: galU (DOM24_00315).

## Further reactions
UDP-glucose => UDP-glucuronate. UDP-glucose + H2O + 2 NAD+ <=> UDP-glucuronate + 2 NADH + 2 H+ (R00286, EC 1.1.1.22). Catalysed by UDPglucose 6-dehydrogenase: DOM24_00320.
D-Mannose 6-phosphate <=> D-Mannose 1-phosphate (R01818, EC 5.4.2.8). Catalysed by phosphomannomutase: DOM24_00335; phosphomannomutase / phosphoglucomutase: DOM24_11145.
UDP-glucose <=> UDP-alpha-D-galactose (R00291, EC 5.1.3.2). Catalysed by UDP-glucose 4-epimerase: galE (DOM24_00330), DOM24_06370.
UDP-N-acetyl-alpha-D-glucosamine <=> UDP-N-acetyl-D-galactosamine (R00418, EC 5.1.3.7). Catalysed by UDP-N-acetylglucosamine/UDP-N-acetyl-alpha-D-glucosaminouronate 4-epimerase: DOM24_00255.
UDP-N-acetyl-alpha-D-glucosamine <=> UDP-N-acetyl-D-mannosamine (R00420, EC 5.1.3.14). Catalysed by UDP-N-acetylglucosamine 2-epimerase (non-hydrolysing): DOM24_03790, DOM24_13140.
N-Acetyl-D-glucosamine => N-Acetyl-alpha-D-glucosamine 1-phosphate. N-Acetyl-D-glucosamine + ATP <=> N-Acetyl-alpha-D-glucosamine 1-phosphate + ADP (R08968, EC 2.7.1.162, 2.7.1.-). Catalysed by N-acetylmuramate 1-kinase: DOM24_05255.
Chitobiose => N-Acetyl-D-glucosamine. Chitobiose + H2O <=> 2 N-Acetyl-D-glucosamine (R00022, EC 3.2.1.52). Catalysed by beta-N-acetylhexosaminidase: DOM24_02065.
alpha-D-Glucose 6-phosphate <=> beta-D-Fructose 6-phosphate (R02740, EC 5.3.1.9). Catalysed by glucose-6-phosphate isomerase: DOM24_00325.
alpha-D-Glucose 6-phosphate <=> D-Fructose 6-phosphate (R13199, EC 5.3.1.9). Catalysed by glucose-6-phosphate isomerase: DOM24_00325.

The pathway described above: Amino sugar and nucleotide sugar metabolism - Acinetobacter radioresistens
KEGG pathway arj00520
Class: Metabolism > Glycan biosynthesis and metabolism

## Modules complete in this genome
UDP-GlcNAc biosynthesis, prokaryotes, Fru-6P => UDP-GlcNAc (M00909)
UDP-MurNAc biosynthesis, Fru-6P => UDP-MurNAc (M00995)
UDP-MurNAc biosynthesis, anhMurNAc => UDP-MurNAc (M00996)
